Pathway: Inositol phosphate metabolism - Pyrococcus yayanosii
KEGG pathway pya00562
Organism: Pyrococcus yayanosii (Prokaryotes > Archaea > Methanobacteriota > Pyrococcus)
Projected from a reference pathway through KEGG orthologs, so not all of it need apply to this organism.
Class: Metabolism > Carbohydrate metabolism

Reactions:
  1D-myo-Inositol 3-phosphate => myo-Inositol. 1D-myo-Inositol 3-phosphate + H2O <=> myo-Inositol + Orthophosphate (R01187, EC 3.1.3.25). Catalysed by myo-inositol-1(or 4)-monophosphatase: PYCH_12940.
  Inositol 1-phosphate => myo-Inositol. Inositol 1-phosphate + H2O <=> myo-Inositol + Orthophosphate (R01185, EC 3.1.3.25). Catalysed by myo-inositol-1(or 4)-monophosphatase: PYCH_12940.
  Glycerone phosphate => D-Glyceraldehyde 3-phosphate. D-Glyceraldehyde 3-phosphate <=> Glycerone phosphate (R01015, EC 5.3.1.1). Catalysed by triosephosphate isomerase (TIM): PYCH_13930.
  1D-myo-Inositol 3-phosphate => CDP-1L-myo-inositol. CTP + 1D-myo-Inositol 3-phosphate <=> Diphosphate + CDP-1L-myo-inositol (R09669, EC 2.7.7.74). Catalysed by 1L-myo-inositol 1-phosphate cytidylyltransferase / CDP-L-myo-inositol myo-inositolphosphotransferase: PYCH_00120.
  CDP-1L-myo-inositol + 1D-myo-Inositol 3-phosphate => Bis(1L-myo-inositol)-3,1'-phosphate 1-phosphate. CDP-1L-myo-inositol + 1D-myo-Inositol 3-phosphate <=> CMP + Bis(1L-myo-inositol)-3,1'-phosphate 1-phosphate (R09670, EC 2.7.8.34). Catalysed by 1L-myo-inositol 1-phosphate cytidylyltransferase / CDP-L-myo-inositol myo-inositolphosphotransferase: PYCH_00120.
  myo-Inositol 4-phosphate => myo-Inositol. myo-Inositol 4-phosphate + H2O <=> myo-Inositol + Orthophosphate (R01186, EC 3.1.3.25). Catalysed by myo-inositol-1(or 4)-monophosphatase: PYCH_12940.
  D-Glucose 6-phosphate <=> 1D-myo-Inositol 3-phosphate (R07324, EC 5.5.1.4). Catalysed by myo-inositol-1-phosphate synthase: PYCH_06230.
